Peptidoglycan recycling in Lysobacter dokdonensis DS-58

Class: Cell wall biogenesis. Proteins placed by automatic annotation (unreviewed entries).

Member: anhydro-N-acetylmuramic acid kinase (EC 2.7.1.170). Genes: anmK (LF41_2080, A0A0A2WIV3)
  1,6-anhydro-N-acetyl-beta-muramate + ATP + H2O = N-acetyl-D-muramate 6-phosphate + ADP + H(+) [RHEA:24952]
Member: UDP-N-acetylmuramate L-alanyl-gamma-D-glutamyl-meso-2,6-diaminoheptanedioate ligase (EC 6.3.2.45). Genes: mpl (LF41_1642, A0A0A2WHV1)
  UDP-N-acetyl-alpha-D-muramate + L-alanyl-gamma-D-glutamyl-meso-2,6-diaminopimelate + ATP = UDP-N-acetyl-alpha-D-muramoyl-L-alanyl-gamma-D-glutamyl-meso-2,6-diaminopimelate + ADP + phosphate + H(+) [RHEA:29563]
Other members. Genes: nagZ (LF41_167, A0A0A2WGL7)
